LOC106306179 targets
Brassica oleracea, PlantRegMap

Product: squamosa promoter-binding-like protein 11
Method: promoter motif matches that lie in conserved elements or pass the FunTFBS conservation filter

Targets with a functional binding site (FunTFBS) (21):
LOC106301720, LOC106303079, LOC106304957, LOC106308233, LOC106308751, LOC106310763, LOC106311166, LOC106311910, LOC106313665, LOC106314822, LOC106319518, LOC106319713, LOC106320186, LOC106323275, LOC106324639, LOC106325683, LOC106326244, LOC106327303, LOC106331467, LOC106341402, LOC106342072

Targets with a motif in a conserved element (69):
LOC106293535, LOC106293856, LOC106293913, LOC106294116, LOC106294615, LOC106294775, LOC106294969, LOC106296264, LOC106296272, LOC106296774, LOC106296790, LOC106298110, LOC106298963, LOC106298983, LOC106299513, LOC106299591, LOC106300559, LOC106303200, LOC106303948, LOC106305634, LOC106305707, LOC106306291, LOC106307182, LOC106309110, LOC106309271,
LOC106310059, LOC106312181, LOC106312435, LOC106313619, LOC106314080, LOC106315573, LOC106316071, LOC106316309, LOC106316890, LOC106316919, LOC106316948, LOC106317865, LOC106318583, LOC106320256, LOC106322885, LOC106324650, LOC106324746, LOC106325188, LOC106325971, LOC106327896, LOC106327904, LOC106328733, LOC106329357, LOC106330918, LOC106331938,
LOC106332813, LOC106332958, LOC106333148, LOC106334111, LOC106334215, LOC106334767, LOC106335166, LOC106335191, LOC106335447, LOC106335468, LOC106338987, LOC106339488, LOC106339489, LOC106340192, LOC106341191, LOC106341522, LOC106343278, LOC106343966, LOC106344548
